UDP-alpha-D-glucuronate biosynthesis in Streptomyces parvus

Class: Nucleotide-sugar biosynthesis. Proteins placed by automatic annotation (unreviewed entries).

Sub-pathway: UDP-alpha-D-glucuronate from UDP-alpha-D-glucose
Step 1 of 1: UDP-glucose 6-dehydrogenase (EC 1.1.1.22). Genes: FY004_21695 (A0A5D4J1B1), FY004_03890 (A0A5D4JK61)
  UDP-alpha-D-glucose + 2 NAD(+) + H2O = UDP-alpha-D-glucuronate + 2 NADH + 3 H(+) [RHEA:23596]
